Organism: Agromyces intestinalis. Proteins placed by automatic annotation (unreviewed entries).

Sub-pathway: IMP from 5-formamido-1-(5-phospho-D-ribosyl)imidazole-4-carboxamide
Step 1 of 1: IMP cyclohydrolase (EC 3.5.4.10); phosphoribosylaminoimidazolecarboxamide formyltransferase (EC 2.1.2.3). Genes: purH (FLP10_13015, A0A5C1YGY2)
  IMP + H2O = 5-formamido-1-(5-phospho-D-ribosyl)imidazole-4-carboxamide [RHEA:18445]
  (6R)-10-formyltetrahydrofolate + 5-amino-1-(5-phospho-beta-D-ribosyl)imidazole-4-carboxamide = 5-formamido-1-(5-phospho-D-ribosyl)imidazole-4-carboxamide + (6S)-5,6,7,8-tetrahydrofolate [RHEA:22192]

Sub-pathway: N(1)-(5-phospho-D-ribosyl)glycinamide from 5-phospho-alpha-D-ribose 1-diphosphate
Step 1 of 2: amidophosphoribosyltransferase (EC 2.4.2.14). Genes: purF (FLP10_10545, A0A5C1YIC6)
  5-phospho-beta-D-ribosylamine + L-glutamate + diphosphate = 5-phospho-alpha-D-ribose 1-diphosphate + L-glutamine + H2O [RHEA:14905]
Step 2 of 2: phosphoribosylamine--glycine ligase (EC 6.3.4.13). Genes: purD (FLP10_10505, A0A5C1YFD2)
  5-phospho-beta-D-ribosylamine + glycine + ATP = N(1)-(5-phospho-beta-D-ribosyl)glycinamide + ADP + phosphate + H(+) [RHEA:17453]

Sub-pathway: N(2)-formyl-N(1)-(5-phospho-D-ribosyl)glycinamide from N(1)-(5-phospho-D-ribosyl)glycinamide (10-formyl THF route)
Step 1 of 1: phosphoribosylglycinamide formyltransferase 1 (EC 2.1.2.2). Genes: purN (FLP10_13010, A0A5C1YIP7)
  N(1)-(5-phospho-beta-D-ribosyl)glycinamide + (6R)-10-formyltetrahydrofolate = N(2)-formyl-N(1)-(5-phospho-beta-D-ribosyl)glycinamide + (6S)-5,6,7,8-tetrahydrofolate + H(+) [RHEA:15053]

Sub-pathway: 5-amino-1-(5-phospho-D-ribosyl)imidazole from N(2)-formyl-N(1)-(5-phospho-D-ribosyl)glycinamide
Step 1 of 2: phosphoribosylformylglycinamidine synthase (EC 6.3.5.3). Genes: purL (FLP10_10400, A0A5C1YFF6), purS (FLP10_10450, A0A5C1YJ27)
  N(2)-formyl-N(1)-(5-phospho-beta-D-ribosyl)glycinamide + L-glutamine + ATP + H2O = 2-formamido-N(1)-(5-O-phospho-beta-D-ribosyl)acetamidine + L-glutamate + ADP + phosphate + H(+) [RHEA:17129]
Step 1 of 2: phosphoribosylformylglycinamidine synthase (EC 6.3.5.3); glutaminase (EC 3.5.1.2). Genes: purQ (FLP10_10445, A0A5C1YFC2)
  N(2)-formyl-N(1)-(5-phospho-beta-D-ribosyl)glycinamide + L-glutamine + ATP + H2O = 2-formamido-N(1)-(5-O-phospho-beta-D-ribosyl)acetamidine + L-glutamate + ADP + phosphate + H(+) [RHEA:17129]
  L-glutamine + H2O = L-glutamate + NH4(+) [RHEA:15889]
Step 2 of 2: phosphoribosylformylglycinamidine cyclo-ligase (EC 6.3.3.1). Genes: purM (FLP10_10570, A0A5C1YJ42)
  2-formamido-N(1)-(5-O-phospho-beta-D-ribosyl)acetamidine + ATP = 5-amino-1-(5-phospho-beta-D-ribosyl)imidazole + ADP + phosphate + H(+) [RHEA:23032]

Sub-pathway: 5-amino-1-(5-phospho-D-ribosyl)imidazole-4-carboxylate from 5-amino-1-(5-phospho-D-ribosyl)imidazole (N5-CAIR route)
Step 1 of 2: 5-(carboxyamino)imidazole ribonucleotide synthase (EC 6.3.4.18). Genes: purK (FLP10_03405, A0A5C1YKC7)
  5-amino-1-(5-phospho-beta-D-ribosyl)imidazole + hydrogencarbonate + ATP = 5-carboxyamino-1-(5-phospho-D-ribosyl)imidazole + ADP + phosphate + 2 H(+) [RHEA:19317]
Step 2 of 2: 5-(carboxyamino)imidazole ribonucleotide mutase (EC 5.4.99.18). Genes: purE (FLP10_03400, A0A5C1YLQ1)
  5-carboxyamino-1-(5-phospho-D-ribosyl)imidazole + H(+) = 5-amino-1-(5-phospho-D-ribosyl)imidazole-4-carboxylate [RHEA:13193]

Sub-pathway: 5-amino-1-(5-phospho-D-ribosyl)imidazole-4-carboxamide from 5-amino-1-(5-phospho-D-ribosyl)imidazole-4-carboxylate
Step 1 of 2: phosphoribosylaminoimidazolesuccinocarboxamide synthase (EC 6.3.2.6). Genes: purC (FLP10_10500, A0A5C1YHA8)
  5-amino-1-(5-phospho-D-ribosyl)imidazole-4-carboxylate + L-aspartate + ATP = (2S)-2-[5-amino-1-(5-phospho-beta-D-ribosyl)imidazole-4-carboxamido]succinate + ADP + phosphate + 2 H(+) [RHEA:22628]
Step 2 of 2: adenylosuccinate lyase (EC 4.3.2.2). Genes: purB (FLP10_09160, A0A5C1YGM2)
  N(6)-(1,2-dicarboxyethyl)-AMP = fumarate + AMP [RHEA:16853]
  (2S)-2-[5-amino-1-(5-phospho-beta-D-ribosyl)imidazole-4-carboxamido]succinate = 5-amino-1-(5-phospho-beta-D-ribosyl)imidazole-4-carboxamide + fumarate [RHEA:23920]

Sub-pathway: formate from 10-formyl-5,6,7,8-tetrahydrofolate
Step 1 of 1: formyltetrahydrofolate deformylase (EC 3.5.1.10). Genes: purU (FLP10_13145, A0A5C1YGH4)
  (6R)-10-formyltetrahydrofolate + H2O = (6S)-5,6,7,8-tetrahydrofolate + formate + H(+) [RHEA:19833]

Pathway: IMP biosynthesis via de novo pathway (purine metabolism) in Agromyces intestinalis.
